Organism: Seriola lalandi dorsalis. Proteins placed by automatic annotation (unreviewed entries).

Member. Genes: ENSSLDG00000025130.1 (A0A3B4YSQ9)
  1D-myo-inositol 3,4-bisphosphate + H2O = 1D-myo-inositol 3-phosphate + phosphate [RHEA:43388]
Member. Genes: ENSSLDG00000005731.1 (A0A3B4WQY1), ENSSLDG00000010371.1 (A0A3B4XAW1)
  1D-myo-inositol 3,4-bisphosphate + H2O = 1D-myo-inositol 3-phosphate + phosphate [RHEA:43388]
  1D-myo-inositol 1,3,4-trisphosphate + H2O = 1D-myo-inositol 1,3-bisphosphate + phosphate [RHEA:43392]

Pathway: phosphatidylinositol signaling pathway (signal transduction) in Seriola lalandi dorsalis.
